One subsystem of AGORA2 Escherichia coli MS 79 10, a genome-scale metabolic model of Escherichia coli MS 79 10, version 2.01: 10 reactions and 7 genes.

- Acetyl-CoA + Butanoyl-CoA <=> 3-Oxohexanoyl-CoA + CoA in the cytosol. acetyl-CoA C-acyltransferase (butanoyl-CoA) (r) (EC 2.3.1.16), encoded by (HMPREF9349_RS14210 or HMPREF9349_RS03015) or (HMPREF9349_RS03015 or HMPREF9349_RS15140 or HMPREF9349_RS14210).
- Acetyl-CoA + Hexanoyl-CoA (n-C6:0CoA) <=> 3-Oxooctanoyl-CoA + CoA in the cytosol. acetyl-CoA C-acyltransferase (hexanoyl-CoA) (r) (EC 2.3.1.16), encoded by HMPREF9349_RS14210 or HMPREF9349_RS03015.
- Acetyl-CoA + Octanoyl-CoA (n-C8:0CoA) <=> 3-Oxodecanoyl-CoA + CoA in the cytosol. acetyl-CoA C-acyltransferase (octanoyl-CoA) (r) (EC 2.3.1.16), encoded by HMPREF9349_RS14210 or HMPREF9349_RS03015.
- Acetyl-CoA + Decanoyl-CoA (n-C10:0CoA) <=> 3-Oxododecanoyl-CoA + CoA in the cytosol. acetyl-CoA C-acyltransferase (decanoyl-CoA) (r) (EC 2.3.1.16), encoded by HMPREF9349_RS14210 or HMPREF9349_RS03015.
- Acetyl-CoA + Dodecanoyl-CoA (n-C12:0CoA) <=> 3-Oxotetradecanoyl-CoA + CoA in the cytosol. acetyl-CoA C-acyltransferase (dodecanoyl-CoA) (r) (EC 2.3.1.16), encoded by HMPREF9349_RS14210 or HMPREF9349_RS03015.
- Acetyl-CoA + Tetradecanoyl-CoA (n-C14:0CoA) <=> 3-oxopalmitoyl-CoA(4-) + CoA in the cytosol. acetyl-CoA C-acyltransferase (tetradecanoyl-CoA) (r) (EC 2.3.1.16), encoded by HMPREF9349_RS03015 or HMPREF9349_RS14210.
- acyl carrier protein + Acetyl-CoA <=> Acetyl-ACP + CoA in the cytosol. Acetyl Coenzyme A Acp Transacylase (EC 2.3.1.38), encoded by HMPREF9349_RS01840 and HMPREF9349_RS01820.
- gamma-butyrobetainyl-CoA + NAD+ <=> crotonobetainyl-CoA + H+ + NADH in the cytosol. Butyrobetainyl-CoA conversion to crotonobetainyl-CoA, no gene assigned.
- L-Carnitine + crotonobetainyl-CoA <=> L-Carnitinyl-CoA + crotonobetaine in the cytosol. crotonobetainyl-CoA: carnitine CoA transferase (EC 2.8.3.21), encoded by HMPREF9349_RS22070.
- acyl carrier protein + Malonyl-CoA <=> CoA + Malonyl-[acyl-carrier protein] in the cytosol. Malonyl Coenzyme A-Acp Transacylase (EC 2.3.1.85), encoded by HMPREF9349_RS01835.

Subsystem: Fatty acid oxidation